Organism: [Clostridium] symbiosum WAL-14163. Proteins placed by automatic annotation (unreviewed entries).

Member: glucose-1-phosphate adenylyltransferase (EC 2.7.7.27). Genes: glgC (HMPREF9474_04373, E7GTX8)
  alpha-D-glucose 1-phosphate + ATP + H(+) = ADP-alpha-D-glucose + diphosphate [RHEA:12120]
Member: starch synthase (EC 2.4.1.21). Genes: glgA (HMPREF9474_02581, E7GNT6)
  [(1->4)-alpha-D-glucosyl](n) + ADP-alpha-D-glucose = [(1->4)-alpha-D-glucosyl](n+1) + ADP + H(+) [RHEA:18189]
Other members. Genes: glgB (HMPREF9474_00540, E7GI19), glgB (HMPREF9474_03563, E7GRL8)

Pathway: glycogen biosynthesis (glycan biosynthesis) in [Clostridium] symbiosum WAL-14163.
